Organism: Asparagus officinalis
Source: MapMan bin assignment (PLAZA 5.0)

Genes assigned to this bin (222):
evm.TU.AsparagusV1_01.1015.V1.1, evm.TU.AsparagusV1_01.1023.V1.1, evm.TU.AsparagusV1_01.1199.V1.1, evm.TU.AsparagusV1_01.1310.V1.1, evm.TU.AsparagusV1_01.1658.V1.1, evm.TU.AsparagusV1_01.1702.V1.1, evm.TU.AsparagusV1_01.1921.V1.1, evm.TU.AsparagusV1_01.2014.V1.1, evm.TU.AsparagusV1_01.2302.V1.1, evm.TU.AsparagusV1_01.2309.V1.1, evm.TU.AsparagusV1_01.2417.V1.1, evm.TU.AsparagusV1_01.2425.V1.1, evm.TU.AsparagusV1_01.2687.V1.1, evm.TU.AsparagusV1_01.2827.V1.1, evm.TU.AsparagusV1_01.2844.V1.1, evm.TU.AsparagusV1_01.2846.V1.1, evm.TU.AsparagusV1_01.2875.V1.1, evm.TU.AsparagusV1_01.2878.V1.1, evm.TU.AsparagusV1_01.2909.V1.1, evm.TU.AsparagusV1_01.3140.V1.1, evm.TU.AsparagusV1_01.3167.V1.1, evm.TU.AsparagusV1_01.3237.V1.1, evm.TU.AsparagusV1_01.3269.V1.1, evm.TU.AsparagusV1_01.3557.V1.1, evm.TU.AsparagusV1_01.3627.V1.1,
evm.TU.AsparagusV1_01.38.V1.1, evm.TU.AsparagusV1_01.598.V1.1, evm.TU.AsparagusV1_01.655.V1.1, evm.TU.AsparagusV1_01.929.V1.1, evm.TU.AsparagusV1_01.938.V1.1, evm.TU.AsparagusV1_01.950.V1.1, evm.TU.AsparagusV1_02.10.V1.1, evm.TU.AsparagusV1_02.1015.V1.1, evm.TU.AsparagusV1_02.1253.V1.1, evm.TU.AsparagusV1_02.1391.V1.1, evm.TU.AsparagusV1_02.1632.V1.1, evm.TU.AsparagusV1_02.1960.V1.1, evm.TU.AsparagusV1_02.1993.V1.1, evm.TU.AsparagusV1_02.358.V1.1, evm.TU.AsparagusV1_02.704.V1.1, evm.TU.AsparagusV1_02.729.V1.1, evm.TU.AsparagusV1_02.85.V1.1, evm.TU.AsparagusV1_02.882.V1.1, evm.TU.AsparagusV1_03.1111.V1.1, evm.TU.AsparagusV1_03.1226.V1.1, evm.TU.AsparagusV1_03.1451.V1.1, evm.TU.AsparagusV1_03.1467.V1.1, evm.TU.AsparagusV1_03.1592.V1.1, evm.TU.AsparagusV1_03.1631.V1.1, evm.TU.AsparagusV1_03.1714.V1.1,
evm.TU.AsparagusV1_03.1756.V1.1, evm.TU.AsparagusV1_03.1953.V1.1, evm.TU.AsparagusV1_03.202.V1.1, evm.TU.AsparagusV1_03.2063.V1.1, evm.TU.AsparagusV1_03.2192.V1.1, evm.TU.AsparagusV1_03.2208.V1.1, evm.TU.AsparagusV1_03.2374.V1.1, evm.TU.AsparagusV1_03.2785.V1.1, evm.TU.AsparagusV1_03.2976.V1.1, evm.TU.AsparagusV1_03.3048.V1.1, evm.TU.AsparagusV1_03.559.V1.1, evm.TU.AsparagusV1_03.870.V1.1, evm.TU.AsparagusV1_03.885.V1.1, evm.TU.AsparagusV1_03.886.V1.1, evm.TU.AsparagusV1_03.892.V1.1, evm.TU.AsparagusV1_04.1067.V1.1, evm.TU.AsparagusV1_04.1110.V1.1, evm.TU.AsparagusV1_04.1302.V1.1, evm.TU.AsparagusV1_04.1303.V1.1, evm.TU.AsparagusV1_04.1567.V1.1, evm.TU.AsparagusV1_04.1741.V1.1, evm.TU.AsparagusV1_04.1957.V1.1, evm.TU.AsparagusV1_04.2197.V1.1, evm.TU.AsparagusV1_04.2217.V1.1, evm.TU.AsparagusV1_04.2218.V1.1,
evm.TU.AsparagusV1_04.2221.V1.1, evm.TU.AsparagusV1_04.2346.V1.1, evm.TU.AsparagusV1_04.2472.V1.1, evm.TU.AsparagusV1_04.2495.V1.1, evm.TU.AsparagusV1_04.279.V1.1, evm.TU.AsparagusV1_04.2796.V1.1, evm.TU.AsparagusV1_04.288.V1.1, evm.TU.AsparagusV1_04.2901.V1.1, evm.TU.AsparagusV1_04.2921.V1.1, evm.TU.AsparagusV1_04.2930.V1.1, evm.TU.AsparagusV1_04.3200.V1.1, evm.TU.AsparagusV1_04.3353.V1.1, evm.TU.AsparagusV1_04.3466.V1.1, evm.TU.AsparagusV1_04.488.V1.1, evm.TU.AsparagusV1_04.50.V1.1, evm.TU.AsparagusV1_04.637.V1.1, evm.TU.AsparagusV1_04.769.V1.1, evm.TU.AsparagusV1_04.896.V1.1, evm.TU.AsparagusV1_04.924.V1.1, evm.TU.AsparagusV1_04.988.V1.1, evm.TU.AsparagusV1_05.1104.V1.1, evm.TU.AsparagusV1_05.1146.V1.1, evm.TU.AsparagusV1_05.1186.V1.1, evm.TU.AsparagusV1_05.1216.V1.1, evm.TU.AsparagusV1_05.1382.V1.1,
evm.TU.AsparagusV1_05.1391.V1.1, evm.TU.AsparagusV1_05.1798.V1.1, evm.TU.AsparagusV1_05.2428.V1.1, evm.TU.AsparagusV1_05.2528.V1.1, evm.TU.AsparagusV1_05.2589.V1.1, evm.TU.AsparagusV1_05.2611.V1.1, evm.TU.AsparagusV1_05.2670.V1.1, evm.TU.AsparagusV1_05.2682.V1.1, evm.TU.AsparagusV1_05.2719.V1.1, evm.TU.AsparagusV1_05.2801.V1.1, evm.TU.AsparagusV1_05.2857.V1.1, evm.TU.AsparagusV1_05.3242.V1.1, evm.TU.AsparagusV1_05.3251.V1.1, evm.TU.AsparagusV1_05.3373.V1.1, evm.TU.AsparagusV1_05.3403.V1.1, evm.TU.AsparagusV1_05.3460.V1.1, evm.TU.AsparagusV1_05.3558.V1.1, evm.TU.AsparagusV1_05.3563.V1.1, evm.TU.AsparagusV1_05.454.V1.1, evm.TU.AsparagusV1_05.568.V1.1, evm.TU.AsparagusV1_05.570.V1.1, evm.TU.AsparagusV1_05.660.V1.1, evm.TU.AsparagusV1_05.676.V1.1, evm.TU.AsparagusV1_05.677.V1.1, evm.TU.AsparagusV1_05.775.V1.1,
evm.TU.AsparagusV1_06.1187.V1.1, evm.TU.AsparagusV1_06.1207.V1.1, evm.TU.AsparagusV1_06.1209.V1.1, evm.TU.AsparagusV1_06.1238.V1.1, evm.TU.AsparagusV1_06.1414.V1.1, evm.TU.AsparagusV1_06.35.V1.1, evm.TU.AsparagusV1_06.392.V1.1, evm.TU.AsparagusV1_06.477.V1.1, evm.TU.AsparagusV1_06.548.V1.1, evm.TU.AsparagusV1_06.575.V1.1, evm.TU.AsparagusV1_06.83.V1.1, evm.TU.AsparagusV1_06.844.V1.1, evm.TU.AsparagusV1_06.913.V1.1, evm.TU.AsparagusV1_06.915.V1.1, evm.TU.AsparagusV1_07.1063.V1.1, evm.TU.AsparagusV1_07.1091.V1.1, evm.TU.AsparagusV1_07.1114.V1.1, evm.TU.AsparagusV1_07.1152.V1.1, evm.TU.AsparagusV1_07.1201.V1.1, evm.TU.AsparagusV1_07.1238.V1.1, evm.TU.AsparagusV1_07.1643.V1.1, evm.TU.AsparagusV1_07.1795.V1.1, evm.TU.AsparagusV1_07.1855.V1.1, evm.TU.AsparagusV1_07.1936.V1.1, evm.TU.AsparagusV1_07.2064.V1.1,
evm.TU.AsparagusV1_07.2124.V1.1, evm.TU.AsparagusV1_07.26.V1.1, evm.TU.AsparagusV1_07.2940.V1.1, evm.TU.AsparagusV1_07.3233.V1.1, evm.TU.AsparagusV1_07.3289.V1.1, evm.TU.AsparagusV1_07.3327.V1.1, evm.TU.AsparagusV1_07.3916.V1.1, evm.TU.AsparagusV1_07.3918.V1.1, evm.TU.AsparagusV1_07.588.V1.1, evm.TU.AsparagusV1_07.620.V1.1, evm.TU.AsparagusV1_07.85.V1.1, evm.TU.AsparagusV1_07.874.V1.1, evm.TU.AsparagusV1_08.1259.V1.1, evm.TU.AsparagusV1_08.1512.V1.1, evm.TU.AsparagusV1_08.1669.V1.1, evm.TU.AsparagusV1_08.1670.V1.1, evm.TU.AsparagusV1_08.172.V1.1, evm.TU.AsparagusV1_08.1765.V1.1, evm.TU.AsparagusV1_08.1805.V1.1, evm.TU.AsparagusV1_08.1929.V1.1, evm.TU.AsparagusV1_08.2208.V1.1, evm.TU.AsparagusV1_08.2350.V1.1, evm.TU.AsparagusV1_08.2357.V1.1, evm.TU.AsparagusV1_08.2648.V1.1, evm.TU.AsparagusV1_08.2772.V1.1,
evm.TU.AsparagusV1_08.2798.V1.1, evm.TU.AsparagusV1_08.2915.V1.1, evm.TU.AsparagusV1_08.2927.V1.1, evm.TU.AsparagusV1_08.2985.V1.1, evm.TU.AsparagusV1_08.2986.V1.1, evm.TU.AsparagusV1_08.3.V1.1, evm.TU.AsparagusV1_08.302.V1.1, evm.TU.AsparagusV1_08.3218.V1.1, evm.TU.AsparagusV1_08.3350.V1.1, evm.TU.AsparagusV1_08.3358.V1.1, evm.TU.AsparagusV1_08.3503.V1.1, evm.TU.AsparagusV1_08.466.V1.1, evm.TU.AsparagusV1_08.535.V1.1, evm.TU.AsparagusV1_08.591.V1.1, evm.TU.AsparagusV1_08.595.V1.1, evm.TU.AsparagusV1_08.609.V1.1, evm.TU.AsparagusV1_08.639.V1.1, evm.TU.AsparagusV1_08.91.V1.1, evm.TU.AsparagusV1_09.1081.V1.1, evm.TU.AsparagusV1_09.1147.V1.1, evm.TU.AsparagusV1_09.1397.V1.1, evm.TU.AsparagusV1_09.1659.V1.1, evm.TU.AsparagusV1_09.271.V1.1, evm.TU.AsparagusV1_09.307.V1.1, evm.TU.AsparagusV1_09.311.V1.1,
evm.TU.AsparagusV1_09.625.V1.1, evm.TU.AsparagusV1_09.749.V1.1, evm.TU.AsparagusV1_09.8.V1.1, evm.TU.AsparagusV1_09.855.V1.1, evm.TU.AsparagusV1_09.930.V1.1, evm.TU.AsparagusV1_10.1488.V1.1, evm.TU.AsparagusV1_10.162.V1.1, evm.TU.AsparagusV1_10.1655.V1.1, evm.TU.AsparagusV1_10.608.V1.1, evm.TU.AsparagusV1_10.874.V1.1, evm.TU.AsparagusV1_10.986.V1.1, evm.TU.AsparagusV1_Unassigned.1054.V1.1, evm.TU.AsparagusV1_Unassigned.126.V1.1, evm.TU.AsparagusV1_Unassigned.195.V1.1, evm.TU.AsparagusV1_Unassigned.21.V1.1, evm.TU.AsparagusV1_Unassigned.221.V1.1, evm.TU.AsparagusV1_Unassigned.288.V1.1, evm.TU.AsparagusV1_Unassigned.324.V1.1, evm.TU.AsparagusV1_Unassigned.39.V1.1, evm.TU.AsparagusV1_Unassigned.49.V1.1, evm.TU.AsparagusV1_Unassigned.51.V1.1, evm.TU.AsparagusV1_Unassigned.627.V1.1

MapMan bin: Enzyme classification > EC_2 transferases > EC_2.7 transferase transferring phosphorus-containing group
Identifier: 50.2.7
Parent bin: Enzyme classification > EC_2 transferases
